Pathway: Terpenoid backbone biosynthesis - Micromonospora maris
KEGG pathway vma00900
Organism: Micromonospora maris (Prokaryotes > Bacteria > Actinomycetota > Micromonospora)
Projected from a reference pathway through KEGG orthologs, so not all of it need apply to this organism.
Class: Metabolism > Metabolism of terpenoids and polyketides

Terpenoids, also known as isoprenoids, are a large class of natural products consisting of isoprene (C5) units. There are two biosynthetic pathways, the mevalonate pathway and the non-mevalonate pathway or the MEP/DOXP pathway, for the terpenoid building blocks: isopentenyl diphosphate (IPP) and dimethylallyl diphosphate (DMAPP). The action of prenyltransferases then generates higher-order building blocks: geranyl diphosphate (GPP), farsenyl diphosphate (FPP), and geranylgeranyl diphosphate (GGPP), which are the precursors of monoterpenoids (C10), sesquiterpenoids (C15), and diterpenoids (C20), respectively. Condensation of these building blocks gives rise to the precursors of sterols (C30) and carotenoids (C40). The MEP/DOXP pathway is absent in higher animals and fungi, but in green plants the MEP/DOXP and mevalonate pathways co-exist in separate cellular compartments. The MEP/DOXP pathway, operating in the plastids, is responsible for the formation of essential oil monoterpenes and linalyl acetate, some sesquiterpenes, diterpenes, and carotenoids and phytol. The mevalonate pathway, operating in the cytosol, gives rise to triterpenes, sterols, and most sesquiterpenes.

## C5 isoprenoid biosynthesis, non-mevalonate pathway (module M00096, complete in this genome)
(1) D-Glyceraldehyde 3-phosphate + Pyruvate <=> 1-Deoxy-D-xylulose 5-phosphate. Pyruvate + D-Glyceraldehyde 3-phosphate <=> 1-Deoxy-D-xylulose 5-phosphate + CO2 (R05636, EC 2.2.1.7). Catalysed by 1-deoxy-D-xylulose-5-phosphate synthase: VAB18032_12640.
(2) 1-Deoxy-D-xylulose 5-phosphate => 2-C-Methyl-D-erythritol 4-phosphate. 2-C-Methyl-D-erythritol 4-phosphate + NADP+ <=> 1-Deoxy-D-xylulose 5-phosphate + NADPH + H+ (R05688, EC 1.1.1.267). Catalysed by 1-deoxy-D-xylulose-5-phosphate reductoisomerase: VAB18032_11745.
(3) 2-C-Methyl-D-erythritol 4-phosphate => 4-(Cytidine 5'-diphospho)-2-C-methyl-D-erythritol. 2-C-Methyl-D-erythritol 4-phosphate + CTP <=> 4-(Cytidine 5'-diphospho)-2-C-methyl-D-erythritol + Diphosphate (R05633, EC 2.7.7.60). Catalysed by 2-C-methyl-D-erythritol 4-phosphate cytidylyltransferase: VAB18032_02605.
(4) 4-(Cytidine 5'-diphospho)-2-C-methyl-D-erythritol => 2-Phospho-4-(cytidine 5'-diphospho)-2-C-methyl-D-erythritol. 4-(Cytidine 5'-diphospho)-2-C-methyl-D-erythritol + ATP <=> 2-Phospho-4-(cytidine 5'-diphospho)-2-C-methyl-D-erythritol + ADP (R05634, EC 2.7.1.148). Catalysed by 4-diphosphocytidyl-2-C-methyl-D-erythritol kinase: VAB18032_08470.
(5) 2-Phospho-4-(cytidine 5'-diphospho)-2-C-methyl-D-erythritol => 2-C-Methyl-D-erythritol 2,4-cyclodiphosphate. 2-Phospho-4-(cytidine 5'-diphospho)-2-C-methyl-D-erythritol <=> 2-C-Methyl-D-erythritol 2,4-cyclodiphosphate + CMP (R05637, EC 4.6.1.12). Catalysed by 2-C-methyl-D-erythritol 2,4-cyclodiphosphate synthase: VAB18032_02600.
(6) 2-C-Methyl-D-erythritol 2,4-cyclodiphosphate => 1-Hydroxy-2-methyl-2-butenyl 4-diphosphate. 2-C-Methyl-D-erythritol 2,4-cyclodiphosphate + 2 Reduced ferredoxin <=> 1-Hydroxy-2-methyl-2-butenyl 4-diphosphate + H2O + 2 Oxidized ferredoxin (R08689, EC 1.17.7.1). Catalysed by (E)-4-hydroxy-3-methylbut-2-enyl-diphosphate synthase: ispG (VAB18032_11755). Alternatively: 1-Hydroxy-2-methyl-2-butenyl 4-diphosphate + H2O + Oxidized flavodoxin <=> 2-C-Methyl-D-erythritol 2,4-cyclodiphosphate + Reduced flavodoxin (R10859, EC 1.17.7.3). Catalysed by (E)-4-hydroxy-3-methylbut-2-enyl-diphosphate synthase: ispG.
(7) 1-Hydroxy-2-methyl-2-butenyl 4-diphosphate => Isopentenyl diphosphate. 1-Hydroxy-2-methyl-2-butenyl 4-diphosphate + 2 Reduced ferredoxin + 2 H+ <=> Isopentenyl diphosphate + 2 Oxidized ferredoxin + H2O (R05884, EC 1.17.7.4). Catalysed by 4-hydroxy-3-methylbut-2-en-1-yl diphosphate reductase: ispH (VAB18032_09075).
(8) Isopentenyl diphosphate <=> Dimethylallyl diphosphate (R01123, EC 5.3.3.2). Catalysed by isopentenyl-diphosphate Delta-isomerase: VAB18032_05460.

## C10-C20 isoprenoid biosynthesis, bacteria (module M00364, complete in this genome)
(1) Dimethylallyl diphosphate + Isopentenyl diphosphate => Geranyl diphosphate. Dimethylallyl diphosphate + Isopentenyl diphosphate <=> Diphosphate + Geranyl diphosphate (R01658, EC 2.5.1.1). Catalysed by geranylgeranyl diphosphate synthase, type I: VAB18032_05470, VAB18032_26971, VAB18032_28066.
(2) Geranyl diphosphate + Isopentenyl diphosphate => trans,trans-Farnesyl diphosphate. Geranyl diphosphate + Isopentenyl diphosphate <=> Diphosphate + trans,trans-Farnesyl diphosphate (R02003, EC 2.5.1.10). Catalysed by geranylgeranyl diphosphate synthase, type I: VAB18032_05470, VAB18032_26971, VAB18032_28066.
(3) trans,trans-Farnesyl diphosphate + Isopentenyl diphosphate => Geranylgeranyl diphosphate. trans,trans-Farnesyl diphosphate + Isopentenyl diphosphate <=> Diphosphate + Geranylgeranyl diphosphate (R02061, EC 2.5.1.29). Catalysed by geranylgeranyl diphosphate synthase, type I: VAB18032_05470, VAB18032_26971, VAB18032_28066.

## Further reactions
- Acetyl-CoA <=> Acetoacetyl-CoA. 2 Acetyl-CoA <=> CoA + Acetoacetyl-CoA (R00238, EC 2.3.1.9). Catalysed by acetyl-CoA C-acetyltransferase: VAB18032_05315, VAB18032_09275, VAB18032_29421.
- trans-Anhydromevalonate 5-phosphate => Isopentenyl phosphate. trans-Anhydromevalonate 5-phosphate <=> Isopentenyl phosphate + CO2 (R12895, EC 4.1.1.126). Catalysed by flavin prenyltransferase: VAB18032_05925.
- Geranyl diphosphate + Isopentenyl diphosphate => 2-cis,6-trans-Farnesyl diphosphate. Geranyl diphosphate + Isopentenyl diphosphate <=> 2-cis,6-trans-Farnesyl diphosphate + Diphosphate (R08528, EC 2.5.1.68). Catalysed by short-chain Z-isoprenyl diphosphate synthase: VAB18032_08975.
- 2-cis,6-trans-Farnesyl diphosphate => trans,polycis-Polyprenyl diphosphate. 2-cis,6-trans-Farnesyl diphosphate + n Isopentenyl diphosphate <=> n Diphosphate + trans,polycis-Polyprenyl diphosphate (R09731, EC 2.5.1.88). Catalysed by trans,polycis-polyprenyl diphosphate synthase: VAB18032_28301.
- 1-Hydroxy-2-methyl-2-butenyl 4-diphosphate => Dimethylallyl diphosphate. Dimethylallyl diphosphate + 2 Oxidized ferredoxin + H2O <=> 1-Hydroxy-2-methyl-2-butenyl 4-diphosphate + 2 Reduced ferredoxin + 2 H+ (R08210, EC 1.17.7.4). Catalysed by 4-hydroxy-3-methylbut-2-en-1-yl diphosphate reductase: ispH.

## Compounds on the reference map, across all species
Pyruvate; Acetyl-CoA; D-Glyceraldehyde 3-phosphate; Isopentenyl diphosphate; Dimethylallyl diphosphate; Acetoacetyl-CoA; Geranyl diphosphate; Geranylgeranyl diphosphate; (S)-3-Hydroxy-3-methylglutaryl-CoA; (R)-Mevalonate; trans,trans-Farnesyl diphosphate; (R)-5-Phosphomevalonate; (2E,6E)-Farnesol; (R)-5-Diphosphomevalonate; all-trans-Hexaprenyl diphosphate; cis-1,4-Polyisoprene; 2-trans,6-trans-Farnesal; all-trans-Nonaprenyl diphosphate; all-trans-Octaprenyl diphosphate; all-trans-Heptaprenyl diphosphate; all-trans-Pentaprenyl diphosphate; Protein C-terminal S-farnesyl-L-cysteine; di-trans,poly-cis-Undecaprenyl diphosphate; Protein C-terminal S-farnesyl-L-cysteine methyl ester; Phytyl diphosphate; ditrans,polycis-Polyprenyl diphosphate; Polyprenol; 2-C-Methyl-D-erythritol 4-phosphate; 4-(Cytidine 5'-diphospho)-2-C-methyl-D-erythritol; 2-Phospho-4-(cytidine 5'-diphospho)-2-C-methyl-D-erythritol; 1-Deoxy-D-xylulose 5-phosphate; 2-C-Methyl-D-erythritol 2,4-cyclodiphosphate; 1-Hydroxy-2-methyl-2-butenyl 4-diphosphate; Isoprene; 2-cis,6-trans-Farnesyl diphosphate; all-trans-Decaprenyl diphosphate; trans,octacis-Decaprenyl diphosphate; Farnesylcysteine; 2-cis,6-cis-Farnesyl diphosphate; tritrans,heptacis-Undecaprenyl diphosphate; trans,polycis-Polyprenyl diphosphate; S-Farnesyl protein; trans,trans-Farnesyl phosphate; Isopentenyl phosphate; (R)-Mevalonate 3-phosphate; (R)-Mevalonate 3,5-bisphosphate; trans-Anhydromevalonate 5-phosphate

## Modules complete in this genome
- C10-C20 isoprenoid biosynthesis, bacteria (M00364)
- C10-C20 isoprenoid biosynthesis, archaea (M00365)
- C5 isoprenoid biosynthesis, non-mevalonate pathway (M00096)

## Related pathways
- Glycolysis / Gluconeogenesis; Ubiquinone and other terpenoid-quinone biosynthesis; Cysteine and methionine metabolism; Carotenoid biosynthesis
